Flagellar assembly - Rhodovulum sulfidophilum
KEGG pathway rsu02040
Organism: Rhodovulum sulfidophilum (Prokaryotes > Bacteria > Alphaproteobacteria > Rhodovulum)
Projected from a reference pathway through KEGG orthologs, so not all of it need apply to this organism.
Class: Cellular Processes > Cell motility

Genes:
NHU_03588: flagellar hook-basal body protein FliE [K02408]
fliF (NHU_03566): flagellar M-ring protein [K02409]
NHU_02940: possible flagellar motor switch protein [K02410]
fliI (NHU_03591): flagellar protein export ATPase FliI [K02412; EC 7.4.2.8]
NHU_03567: flagellar basal body-associated protein FliL [K02415]
NHU_03582: flagellar basal body-associated protein FliL [K02415]
NHU_02999: possible flagellar switch protein FliM [K02416]
fliN (NHU_03564): flagellar motor switch protein FliN [K02417]
fliP (NHU_03563): flagellar biosynthesis protein FliP [K02419]
NHU_03587: export protein FliQ [K02420]
NHU_03573: type III secretion system inner membrane R protein [K02421]
flhA (NHU_03572): flagellar biosynthesis protein FlhA [K02400]
NHU_03574: flagellar biosynthetic protein FlhB [K02401]
flgA (NHU_03584): flagellar basal body P-ring biosynthesis protein FlgA [K02386]
flgB (NHU_03590): flagellar basal body rod protein FlgB [K02387]
flgC (NHU_03589): flagellar basal body rod protein FlgC [K02388]
NHU_03599: possible FlgD protein [K02389]
flgE (NHU_04200): flagellar hook protein FlgE [K02390]
flgF (NHU_03586): flagellar basal-body rod protein FlgF [K02391]
flgG (NHU_03585): flagellar basal-body rod protein FlgG [K02392]
flgH (NHU_03583): flagellar L-ring protein FlgH [K02393]
flgI (NHU_04203): flagellar P-ring protein FlgI [K02394]
NHU_03597: chemotactic signal-response protein cheL [K02395]
NHU_04201: flagellar hook-associated protein FlgK [K02396]
NHU_04202: flagellar hook-associated protein FlgL family protein [K02397]
flaA (NHU_03595): flagellin protein [K02406]
motA (NHU_03570): flagellar motor protein MotA [K02556]
motB (NHU_04199): chemotaxis protein MotB [K02557]
rpoD (NHU_01002): RNA polymerase sigma factor RpoD [K03086]
NHU_01417: RNA polymerase sigma-54 factor [K03092]
